Pathway: Pantothenate and CoA biosynthesis - Sphingobium cloacae
KEGG pathway sclo00770
Organism: Sphingobium cloacae (Prokaryotes > Bacteria > Alphaproteobacteria > Sphingobium)
Derived from the reference map by orthology, which does not show that the pathway is active here.
Only part of this genome's gene assignments is listed here.
Class: Metabolism > Metabolism of cofactors and vitamins

## Coenzyme A biosynthesis, pantothenate => CoA (module M00120, complete in this genome)
(1) Pantothenate => D-4'-Phosphopantothenate. ATP + Pantothenate <=> ADP + D-4'-Phosphopantothenate (R03018, EC 2.7.1.33). Catalysed by type III pantothenate kinase: SCLO_1011490.
(2) D-4'-Phosphopantothenate => (R)-4'-Phosphopantothenoyl-L-cysteine. CTP + D-4'-Phosphopantothenate + L-Cysteine <=> CMP + Diphosphate + (R)-4'-Phosphopantothenoyl-L-cysteine (R04231, EC 6.3.2.5). Catalysed by phosphopantothenoylcysteine decarboxylase / phosphopantothenate---cysteine ligase: SCLO_1032900.
(3) (R)-4'-Phosphopantothenoyl-L-cysteine => Pantetheine 4'-phosphate. (R)-4'-Phosphopantothenoyl-L-cysteine <=> Pantetheine 4'-phosphate + CO2 (R03269, EC 4.1.1.36). Catalysed by phosphopantothenoylcysteine decarboxylase / phosphopantothenate---cysteine ligase: SCLO_1032900.
(4) Pantetheine 4'-phosphate <=> Dephospho-CoA. ATP + Pantetheine 4'-phosphate <=> Diphosphate + Dephospho-CoA (R03035, EC 2.7.7.3). Catalysed by pantetheine-phosphate adenylyltransferase: SCLO_1011970.
(5) Dephospho-CoA => CoA. ATP + Dephospho-CoA <=> ADP + CoA (R00130, EC 2.7.1.24). Catalysed by dephospho-CoA kinase: SCLO_1022040.

## Pantothenate biosynthesis, valine/L-aspartate => pantothenate (module M00119, partly present)
(1) L-Valine <=> 3-Methyl-2-oxobutanoic acid. L-Valine + 2-Oxoglutarate <=> 3-Methyl-2-oxobutanoic acid + L-Glutamate (R01214, EC 2.6.1.42). Catalysed by branched-chain amino acid aminotransferase: SCLO_1019640.
(2) 3-Methyl-2-oxobutanoic acid => 2-Dehydropantoate. 5,10-Methylenetetrahydrofolate + 3-Methyl-2-oxobutanoic acid + H2O <=> Tetrahydrofolate + 2-Dehydropantoate (R01226, EC 2.1.2.11). Catalysed by 3-methyl-2-oxobutanoate hydroxymethyltransferase: SCLO_1017730.
(3) 2-Dehydropantoate <=> (R)-Pantoate. Reaction R02472.
(4) New starting compound: L-Aspartate => beta-Alanine. Reaction R00489.
(5) (R)-Pantoate + beta-Alanine => Pantothenate. ATP + (R)-Pantoate + beta-Alanine <=> AMP + Diphosphate + Pantothenate (R02473, EC 6.3.2.1). Catalysed by pantoate--beta-alanine ligase: SCLO_1022100.

## Further reactions
* 3-Aminopropanal => beta-Alanine. 3-Aminopropanal + NAD+ + H2O <=> beta-Alanine + NADH + H+ (R00904, EC 1.2.1.3). Catalysed by aldehyde dehydrogenase (NAD+): SCLO_1005420, SCLO_1006760, SCLO_1015380, hqdC (SCLO_6000310).
* Pantetheine 4'-phosphate <=> Dephospho-CoA. Dephospho-CoA + H2O <=> Pantetheine 4'-phosphate + AMP (R03036, EC 3.6.1.9). Catalysed by nucleoside triphosphate diphosphatase: SCLO_1006710.
* CoA + Apo-[acyl-carrier protein] => Acyl-carrier protein + Adenosine 3',5'-bisphosphate. CoA + Apo-[acyl-carrier protein] <=> Adenosine 3',5'-bisphosphate + Acyl-carrier protein (R01625, EC 2.7.8.7). Catalysed by holo-[acyl-carrier protein] synthase: SCLO_1020400.
* Pyruvate => (S)-2-Acetolactate. (S)-2-Acetolactate + CO2 <=> 2 Pyruvate (R00226, EC 2.2.1.6). Catalysed by acetolactate synthase I/II/III large subunit: SCLO_1009070, SCLO_1010980, SCLO_1013940; acetolactate synthase I/III small subunit: SCLO_1011000.
* (S)-2-Acetolactate => (R)-2,3-Dihydroxy-3-methylbutanoate. (R)-2,3-Dihydroxy-3-methylbutanoate + NADP+ <=> (S)-2-Acetolactate + NADPH + H+ (R04439, EC 1.1.1.86). Catalysed by ketol-acid reductoisomerase: SCLO_1011010.
* (R)-2,3-Dihydroxy-3-methylbutanoate => 3-Methyl-2-oxobutanoic acid. (R)-2,3-Dihydroxy-3-methylbutanoate <=> 3-Methyl-2-oxobutanoic acid + H2O (R04441, EC 4.2.1.9). Catalysed by dihydroxy-acid dehydratase: SCLO_1009470.
* Pantetheine => Pantetheine 4'-phosphate. ATP + Pantetheine <=> ADP + Pantetheine 4'-phosphate (R02971, EC 2.7.1.33). Catalysed by type III pantothenate kinase: SCLO_1011490.
* N-((R)-Pantothenoyl)-L-cysteine => (R)-4'-Phosphopantothenoyl-L-cysteine. ATP + N-((R)-Pantothenoyl)-L-cysteine <=> ADP + (R)-4'-Phosphopantothenoyl-L-cysteine (R04391, EC 2.7.1.33). Catalysed by type III pantothenate kinase: SCLO_1011490.

## Modules complete in this genome
* Valine/isoleucine biosynthesis, pyruvate => valine / 2-oxobutanoate => isoleucine (M00019)
* Coenzyme A biosynthesis, pantothenate => CoA (M00120)
